Organism: Rhodoglobus vestalii. Proteins placed by automatic annotation (unreviewed entries).

Member: UDP-N-acetylglucosamine diphosphorylase (EC 2.7.7.23); glucosamine-1-phosphate N-acetyltransferase (EC 2.3.1.157). Genes: glmU (FB472_0843, A0A8H2K7W4)
  N-acetyl-alpha-D-glucosamine 1-phosphate + UTP + H(+) = UDP-N-acetyl-alpha-D-glucosamine + diphosphate [RHEA:13509]
  alpha-D-glucosamine 1-phosphate + acetyl-CoA = N-acetyl-alpha-D-glucosamine 1-phosphate + CoA + H(+) [RHEA:13725]

Pathway: LPS lipid A biosynthesis (bacterial outer membrane biogenesis) in Rhodoglobus vestalii.
